Siroheme biosynthesis in Polynucleobacter aenigmaticus

Class: Porphyrin-containing compound metabolism. Proteins placed by automatic annotation (unreviewed entries).

Other members. Genes: CBI30_03665 (A0A254Q0H6), CBI30_02995 (A0A254Q3M1)
